Organism: Capsella rubella

Inferred computationally, by protein orthology, from the curated rice pathway; names of forms and residue numbers follow that pathway's proteins.

Steps:

(1) ent-sandaracopimaradiene synthase
Reaction: ent-copalyl diphosphate => ent-sandaracopimaradiene + PPi
Location: plastid stroma
Enzyme or catalyst: Carubv10019830m, carbon-oxygen lyase activity, acting on phosphates (EC 4.2.3)
Where:
  ent-copalyl diphosphate = 5beta,9alpha,10alpha-labda-8(20),13-dien-15-yl diphosphate
  ent-sandaracopimaradiene = ent-sandaracopimara-8(14),15-diene

Genes (1): Carubv10019830m

Name of the pathway: Oryzalexin A-F biosynthesis
Plant Reactome R-CRU-1119371; GO: diterpene phytoalexin biosynthetic process (GO:0051502)

Parent pathway: Secondary metabolism